(R)-pantothenate biosynthesis in Polymorphospora rubra

Class: Cofactor biosynthesis. Proteins placed by automatic annotation (unreviewed entries).

Sub-pathway: (R)-pantoate from 3-methyl-2-oxobutanoate
Step 1 of 2: 3-methyl-2-oxobutanoate hydroxymethyltransferase (EC 2.1.2.11). Genes: panB (Prubr_05530, A0A810MRH7)
  (6R)-5,10-methylene-5,6,7,8-tetrahydrofolate + 3-methyl-2-oxobutanoate + H2O = 2-dehydropantoate + (6S)-5,6,7,8-tetrahydrofolate [RHEA:11824]

Sub-pathway: beta-alanine from L-aspartate
Step 1 of 1: aspartate 1-decarboxylase (EC 4.1.1.11). Genes: panD_1 (Prubr_30080, A0A810MXW2), panD_2 (Prubr_62220, A0A810N624)
  L-aspartate + H(+) = beta-alanine + CO2 [RHEA:19497]

Sub-pathway: (R)-pantothenate from (R)-pantoate and beta-alanine
Step 1 of 1: pantoate--beta-alanine ligase (AMP-forming) (EC 6.3.2.1). Genes: panC (Prubr_30070, A0A810MXT5)
  (R)-pantoate + beta-alanine + ATP = (R)-pantothenate + AMP + diphosphate + H(+) [RHEA:10912]
